EMBL GEMs Halonatronum saccharophilum DSM 13868: Glutamate metabolism
Organism: Halonatronum saccharophilum DSM 13868
4 reactions and 5 genes.
The model file names no subsystems; reactions are grouped by the subsystem or pathway that their identifiers have in BiGG, VMH, KEGG or MetaCyc, so a group may be only a fragment of its pathway.

1. Glutamine synthetase (GLNS), EC 6.3.1.2
   ATP + L-Glutamate + Ammonium -> ADP + L-Glutamine + H+ + Phosphate  (cytosol)
   Genes: WP_027339253.1

2. Glutamate synthase (NADPH) (GLUSy), EC 1.4.1.13
   2-Oxoglutarate + L-Glutamine + H+ + Nicotinamide adenine dinucleotide phosphate - reduced -> 2 L-Glutamate + Nicotinamide adenine dinucleotide phosphate  (cytosol)
   Genes: WP_027340577.1 and WP_027340578.1

3. Glutamate dehydrogenase  NAD (GLUDxi), EC 1.4.1.4
   L-Glutamate + H2O + Nicotinamide adenine dinucleotide -> 2-Oxoglutarate + H+ + Nicotinamide adenine dinucleotide - reduced + Ammonium  (cytosol)
   Genes: WP_027339471.1

4. Glutamate dehydrogenase (NADP) (GLUDy), EC 1.4.1.4
   L-Glutamate + H2O + Nicotinamide adenine dinucleotide phosphate <-> 2-Oxoglutarate + H+ + Nicotinamide adenine dinucleotide phosphate - reduced + Ammonium  (cytosol)
   Genes: WP_027340705.1

Genes: WP_027339253.1, WP_027339471.1, WP_027340705.1, WP_027340577.1, WP_027340578.1